Organism: Clostridium kluyveri DSM 555. Proteins placed by automatic annotation (unreviewed entries).

Sub-pathway: XMP from IMP
Step 1 of 1: IMP dehydrogenase (EC 1.1.1.205). Genes: guaB (CKL_0465, A5N5D8)
  IMP + NAD(+) + H2O = XMP + NADH + H(+) [RHEA:11708]

Pathway: XMP biosynthesis via de novo pathway (purine metabolism) in Clostridium kluyveri DSM 555.
